Trehalose biosynthesis in Mycolicibacterium hodleri

Class: Glycan biosynthesis. Proteins placed by automatic annotation (unreviewed entries).

Member: trehalose-phosphatase (EC 3.1.3.12). Genes: otsB (D8S82_07265, A0A544W4L5)
  alpha,alpha-trehalose 6-phosphate + H2O = alpha,alpha-trehalose + phosphate [RHEA:23420]
Other members. Genes: treZ (EAH80_20755, A0A502E3H6), treZ (D8S82_11625, A0A544W2M4)
